Organism: Porcisia hertigi. Proteins placed by automatic annotation (unreviewed entries).

Sub-pathway: 5,6,7,8-tetrahydrofolate from 7,8-dihydrofolate
Step 1 of 1: dihydrofolate reductase (EC 1.5.1.3); thymidylate synthase (EC 2.1.1.45). Genes: JKF63_07154 (A0A836LKF5)
  (6S)-5,6,7,8-tetrahydrofolate + NADP(+) = 7,8-dihydrofolate + NADPH + H(+) [RHEA:15009]
  dUMP + (6R)-5,10-methylene-5,6,7,8-tetrahydrofolate = 7,8-dihydrofolate + dTMP [RHEA:12104]

Pathway: tetrahydrofolate biosynthesis (cofactor biosynthesis) in Porcisia hertigi.
